Organism: Mycolicibacterium fluoranthenivorans. Proteins placed by automatic annotation (unreviewed entries).

Member: glycine hydroxymethyltransferase (EC 2.1.2.1). Genes: glyA (FHU31_005706, A0A7X5U5G7)
  (6R)-5,10-methylene-5,6,7,8-tetrahydrofolate + glycine + H2O = (6S)-5,6,7,8-tetrahydrofolate + L-serine [RHEA:15481]
Member: methylenetetrahydrofolate dehydrogenase (NADP(+)) (EC 1.5.1.5); methenyltetrahydrofolate cyclohydrolase (EC 3.5.4.9). Genes: folD (FHU31_001567, A0A7X5TXI6)
  (6R)-5,10-methylene-5,6,7,8-tetrahydrofolate + NADP(+) = (6R)-5,10-methenyltetrahydrofolate + NADPH [RHEA:22812]
  (6R)-5,10-methenyltetrahydrofolate + H2O = (6R)-10-formyltetrahydrofolate + H(+) [RHEA:23700]

Pathway: tetrahydrofolate interconversion (one-carbon metabolism) in Mycolicibacterium fluoranthenivorans.
